# Various types of N-glycan biosynthesis - Saprolegnia parasitica
KEGG pathway spar00513
Organism: Saprolegnia parasitica (Eukaryotes > Protists > Stramenopiles > Oomycetes)
Genes are placed on KEGG's reference pathway by orthology. The organism may not use every step.
Class: Metabolism > Glycan biosynthesis and metabolism

Reactions
* (Glc)3 (GlcNAc)2 (Man)9 (PP-Dol)1 + Protein asparagine => Dolichyl diphosphate + (Glc)3 (GlcNAc)2 (Man)9 (Asn)1. Protein asparagine + G00008 <=> Dolichyl diphosphate + G00009 (R05976, EC 2.4.99.18). Catalysed by dolichyl-diphosphooligosaccharide---protein glycosyltransferase: SPRG_03498, SPRG_09497; dolichyl-diphosphooligosaccharide---protein glycosyltransferase subunit 1 (ribophorin I): SPRG_06356; dolichyl-diphosphooligosaccharide---protein glycosyltransferase subunit 2 (ribophorin II): SPRG_19225; dolichyl-diphosphooligosaccharide---protein glycosyltransferase subunit DAD1/OST2: SPRG_09683, SPRG_09690; dolichyl-diphosphooligosaccharide---protein glycosyltransferase subunit DDOST/WBP1: SPRG_00281; dolichyl-diphosphooligosaccharide---protein glycosyltransferase subunit MAGT1/TUSC3: SPRG_06888.
* (GlcNAc)2 (Man)9 (Asn)1 => (GlcNAc)2 (Man)8 (Asn)1. H2O + G00011 <=> D-Mannose + G10694 (R06722, EC 3.2.1.209). Catalysed by endoplasmic reticulum Man9GlcNAc2 1,2-alpha-mannosidase: SPRG_01621, SPRG_08812.
* UDP-N-acetyl-D-glucosamine + N-Acetyl-D-glucosaminyldiphosphodolichol <=> UDP + N,N'-Chitobiosyldiphosphodolichol (R05970, EC 2.4.1.141). Catalysed by beta-1,4-N-acetylglucosaminyltransferase: SPRG_08219; beta-1,4-N-acetylglucosaminyltransferase: SPRG_10891.
* GDP-D-mannose + N,N'-Chitobiosyldiphosphodolichol <=> GDP + G00003 (R05972, EC 2.4.1.142). Catalysed by beta-1,4-mannosyltransferase: SPRG_12416.
* GDP-D-mannose + G00003 <=> GDP + G00004 (R05973, EC 2.4.1.132). Catalysed by alpha-1,3/alpha-1,6-mannosyltransferase: SPRG_01564.
* G00005 + GDP-D-mannose <=> G10526 + GDP (R06127, EC 2.4.1.131). Catalysed by alpha-1,2-mannosyltransferase: SPRG_13743.
* G10526 + GDP-D-mannose <=> G00006 + GDP (R06128, EC 2.4.1.131). Catalysed by alpha-1,2-mannosyltransferase: SPRG_13743.
* GDP-D-mannose + G00004 <=> GDP + G00005 (R06238, EC 2.4.1.257). Catalysed by alpha-1,3/alpha-1,6-mannosyltransferase: SPRG_01564.
* Dolichyl phosphate D-mannose + G00006 <=> Dolichyl phosphate + G10595 (R06258, EC 2.4.1.258). Catalysed by alpha-1,3-mannosyltransferase: SPRG_04773.
* Dolichyl phosphate D-mannose + G10596 <=> Dolichyl phosphate + G10597 (R06260, EC 2.4.1.260). Catalysed by alpha-1,6-mannosyltransferase: SPRG_11694, SPRG_16521.
* Dolichyl phosphate D-mannose + G10597 <=> Dolichyl phosphate + G00007 (R06261, EC 2.4.1.261). Catalysed by alpha-1,2-mannosyltransferase: SPRG_15755.

Other genes on the map
* SPRG_00808: hypothetical protein [K05535; EC 2.4.1.-]
* SPRG_02308: hypothetical protein [K05535; EC 2.4.1.-]
* SPRG_07909: hypothetical protein [K05535; EC 2.4.1.-]
* SPRG_20077: hypothetical protein [K05535; EC 2.4.1.-]
* SPRG_20078: hypothetical protein [K05535; EC 2.4.1.-]
* SPRG_12747: hypothetical protein [K12373; EC 3.2.1.52]
* SPRG_16539: hypothetical protein [K12373; EC 3.2.1.52]
* SPRG_08196: hypothetical protein
* SPRG_12324: hypothetical protein
* SPRG_16941: hypothetical protein

Modules complete in this genome
* N-glycosylation by oligosaccharyltransferase (M00072)
